evm_27.TU.AmTr_v1.0_scaffold00058.233 targets
Amborella trichopoda, PlantRegMap

Method: promoter scan with the factor's binding motif, no further support

Genes with the motif in their promoter (169):
evm_27.TU.AmTr_v1.0_scaffold00074.119 evm_27.TU.AmTr_v1.0_scaffold00079.31 evm_27.TU.AmTr_v1.0_scaffold00089.64 evm_27.TU.AmTr_v1.0_scaffold00006.183 evm_27.TU.AmTr_v1.0_scaffold00039.189 evm_27.TU.AmTr_v1.0_scaffold00008.85 evm_27.TU.AmTr_v1.0_scaffold00135.12 evm_27.TU.AmTr_v1.0_scaffold00027.159 evm_27.TU.AmTr_v1.0_scaffold00137.42 evm_27.TU.AmTr_v1.0_scaffold00102.68 evm_27.TU.AmTr_v1.0_scaffold00006.206 evm_27.TU.AmTr_v1.0_scaffold00101.114 evm_27.TU.AmTr_v1.0_scaffold00101.6 evm_27.TU.AmTr_v1.0_scaffold00078.130 evm_27.TU.AmTr_v1.0_scaffold00229.2 evm_27.TU.AmTr_v1.0_scaffold04625.1 evm_27.TU.AmTr_v1.0_scaffold00040.302 evm_27.TU.AmTr_v1.0_scaffold00010.152 evm_27.TU.AmTr_v1.0_scaffold00126.57 evm_27.TU.AmTr_v1.0_scaffold00007.360 evm_27.TU.AmTr_v1.0_scaffold00022.331 evm_27.TU.AmTr_v1.0_scaffold00087.35 evm_27.TU.AmTr_v1.0_scaffold00087.52 evm_27.TU.AmTr_v1.0_scaffold00018.156 evm_27.TU.AmTr_v1.0_scaffold00004.279
evm_27.TU.AmTr_v1.0_scaffold00053.109 evm_27.TU.AmTr_v1.0_scaffold00074.54 evm_27.TU.AmTr_v1.0_scaffold00066.282 evm_27.TU.AmTr_v1.0_scaffold00051.61 evm_27.TU.AmTr_v1.0_scaffold00040.94 evm_27.TU.AmTr_v1.0_scaffold00076.4 evm_27.TU.AmTr_v1.0_scaffold00003.456 evm_27.TU.AmTr_v1.0_scaffold00055.17 evm_27.TU.AmTr_v1.0_scaffold00075.67 evm_27.TU.AmTr_v1.0_scaffold00006.288 evm_27.TU.AmTr_v1.0_scaffold00014.113 evm_27.TU.AmTr_v1.0_scaffold00065.13 evm_27.TU.AmTr_v1.0_scaffold00019.353 evm_27.TU.AmTr_v1.0_scaffold00062.167 evm_27.TU.AmTr_v1.0_scaffold00004.274 evm_27.TU.AmTr_v1.0_scaffold00024.340 evm_27.TU.AmTr_v1.0_scaffold00120.30 evm_27.TU.AmTr_v1.0_scaffold00024.19 evm_27.TU.AmTr_v1.0_scaffold00087.55 evm_27.TU.AmTr_v1.0_scaffold00104.60 evm_27.TU.AmTr_v1.0_scaffold00040.44 evm_27.TU.AmTr_v1.0_scaffold00049.194 evm_27.TU.AmTr_v1.0_scaffold00110.22 evm_27.TU.AmTr_v1.0_scaffold00007.251 evm_27.TU.AmTr_v1.0_scaffold00038.88
evm_27.TU.AmTr_v1.0_scaffold00131.81 evm_27.TU.AmTr_v1.0_scaffold00014.88 evm_27.TU.AmTr_v1.0_scaffold00057.195 evm_27.TU.AmTr_v1.0_scaffold00007.301 evm_27.TU.AmTr_v1.0_scaffold00047.70 evm_27.TU.AmTr_v1.0_scaffold00186.10 evm_27.TU.AmTr_v1.0_scaffold00180.30 evm_27.TU.AmTr_v1.0_scaffold00112.12 evm_27.TU.AmTr_v1.0_scaffold00090.70 evm_27.TU.AmTr_v1.0_scaffold00069.94 evm_27.TU.AmTr_v1.0_scaffold00020.78 evm_27.TU.AmTr_v1.0_scaffold00032.134 evm_27.TU.AmTr_v1.0_scaffold00017.64 evm_27.TU.AmTr_v1.0_scaffold00102.71 evm_27.TU.AmTr_v1.0_scaffold00046.31 evm_27.TU.AmTr_v1.0_scaffold00129.95 evm_27.TU.AmTr_v1.0_scaffold00102.36 evm_27.TU.AmTr_v1.0_scaffold00008.54 evm_27.TU.AmTr_v1.0_scaffold00060.16 evm_27.TU.AmTr_v1.0_scaffold00014.146 evm_27.TU.AmTr_v1.0_scaffold00207.1 evm_27.TU.AmTr_v1.0_scaffold00105.34 evm_27.TU.AmTr_v1.0_scaffold00038.182 evm_27.TU.AmTr_v1.0_scaffold00088.112 evm_27.TU.AmTr_v1.0_scaffold00193.8
evm_27.TU.AmTr_v1.0_scaffold05144.1 evm_27.TU.AmTr_v1.0_scaffold00029.343 evm_27.TU.AmTr_v1.0_scaffold00180.14 evm_27.TU.AmTr_v1.0_scaffold00105.64 evm_27.TU.AmTr_v1.0_scaffold00088.17 evm_27.TU.AmTr_v1.0_scaffold00065.32 evm_27.TU.AmTr_v1.0_scaffold00058.74 evm_27.TU.AmTr_v1.0_scaffold00029.280 evm_27.TU.AmTr_v1.0_scaffold01184.2 evm_27.TU.AmTr_v1.0_scaffold00007.106 evm_27.TU.AmTr_v1.0_scaffold00020.125 evm_27.TU.AmTr_v1.0_scaffold00029.366 evm_27.TU.AmTr_v1.0_scaffold00038.4 evm_27.TU.AmTr_v1.0_scaffold00129.11 evm_27.TU.AmTr_v1.0_scaffold00032.170 evm_27.TU.AmTr_v1.0_scaffold00049.67 evm_27.TU.AmTr_v1.0_scaffold00130.51 evm_27.TU.AmTr_v1.0_scaffold00170.29 evm_27.TU.AmTr_v1.0_scaffold00078.110 evm_27.TU.AmTr_v1.0_scaffold00007.341 evm_27.TU.AmTr_v1.0_scaffold00061.101 evm_27.TU.AmTr_v1.0_scaffold00053.69 evm_27.TU.AmTr_v1.0_scaffold00037.132 evm_27.TU.AmTr_v1.0_scaffold00031.40 evm_27.TU.AmTr_v1.0_scaffold00002.579
evm_27.TU.AmTr_v1.0_scaffold00100.60 evm_27.TU.AmTr_v1.0_scaffold00019.311 evm_27.TU.AmTr_v1.0_scaffold00003.444 evm_27.TU.AmTr_v1.0_scaffold00004.77 evm_27.TU.AmTr_v1.0_scaffold00021.22 evm_27.TU.AmTr_v1.0_scaffold00083.23 evm_27.TU.AmTr_v1.0_scaffold00048.48 evm_27.TU.AmTr_v1.0_scaffold00037.55 evm_27.TU.AmTr_v1.0_scaffold00045.295 evm_27.TU.AmTr_v1.0_scaffold00019.85 evm_27.TU.AmTr_v1.0_scaffold00104.8 evm_27.TU.AmTr_v1.0_scaffold00022.333 evm_27.TU.AmTr_v1.0_scaffold00038.14 evm_27.TU.AmTr_v1.0_scaffold00015.70 evm_27.TU.AmTr_v1.0_scaffold00069.51 evm_27.TU.AmTr_v1.0_scaffold00058.98 evm_27.TU.AmTr_v1.0_scaffold00089.11 evm_27.TU.AmTr_v1.0_scaffold00006.170 evm_27.TU.AmTr_v1.0_scaffold00001.444 evm_27.TU.AmTr_v1.0_scaffold00086.54 evm_27.TU.AmTr_v1.0_scaffold00062.179 evm_27.TU.AmTr_v1.0_scaffold00067.114 evm_27.TU.AmTr_v1.0_scaffold00070.72 evm_27.TU.AmTr_v1.0_scaffold00090.31 evm_27.TU.AmTr_v1.0_scaffold00021.106
evm_27.TU.AmTr_v1.0_scaffold00061.277 evm_27.TU.AmTr_v1.0_scaffold00074.93 evm_27.TU.AmTr_v1.0_scaffold00161.9 evm_27.TU.AmTr_v1.0_scaffold00203.12 evm_27.TU.AmTr_v1.0_scaffold00007.329 evm_27.TU.AmTr_v1.0_scaffold00049.33 evm_27.TU.AmTr_v1.0_scaffold00109.37 evm_27.TU.AmTr_v1.0_scaffold00167.14 evm_27.TU.AmTr_v1.0_scaffold00061.184 evm_27.TU.AmTr_v1.0_scaffold00128.17 evm_27.TU.AmTr_v1.0_scaffold00069.120 evm_27.TU.AmTr_v1.0_scaffold00103.14 evm_27.TU.AmTr_v1.0_scaffold00059.137 evm_27.TU.AmTr_v1.0_scaffold00057.246 evm_27.TU.AmTr_v1.0_scaffold00052.66 evm_27.TU.AmTr_v1.0_scaffold00023.48 evm_27.TU.AmTr_v1.0_scaffold00026.55 evm_27.TU.AmTr_v1.0_scaffold00029.108 evm_27.TU.AmTr_v1.0_scaffold00036.15 evm_27.TU.AmTr_v1.0_scaffold00047.35 evm_27.TU.AmTr_v1.0_scaffold00065.129 evm_27.TU.AmTr_v1.0_scaffold00025.289 evm_27.TU.AmTr_v1.0_scaffold00080.55 evm_27.TU.AmTr_v1.0_scaffold00095.141 evm_27.TU.AmTr_v1.0_scaffold00002.616
evm_27.TU.AmTr_v1.0_scaffold00052.56 evm_27.TU.AmTr_v1.0_scaffold00010.212 evm_27.TU.AmTr_v1.0_scaffold00044.125 evm_27.TU.AmTr_v1.0_scaffold00010.357 evm_27.TU.AmTr_v1.0_scaffold00010.51 evm_27.TU.AmTr_v1.0_scaffold00002.524 evm_27.TU.AmTr_v1.0_scaffold00051.62 evm_27.TU.AmTr_v1.0_scaffold00139.17 evm_27.TU.AmTr_v1.0_scaffold02257.1 evm_27.TU.AmTr_v1.0_scaffold00169.42 evm_27.TU.AmTr_v1.0_scaffold00038.78 evm_27.TU.AmTr_v1.0_scaffold00035.26 evm_27.TU.AmTr_v1.0_scaffold00021.229 evm_27.TU.AmTr_v1.0_scaffold00016.64 evm_27.TU.AmTr_v1.0_scaffold00045.319 evm_27.TU.AmTr_v1.0_scaffold00048.180 evm_27.TU.AmTr_v1.0_scaffold00117.25 evm_27.TU.AmTr_v1.0_scaffold00063.84 evm_27.TU.AmTr_v1.0_scaffold00005.194
